Organism: Aspergillus hiratsukae. Proteins placed by automatic annotation (unreviewed entries).

Sub-pathway: (R)-mevalonate from acetyl-CoA
Step 3 of 3: hydroxymethylglutaryl-CoA reductase (NADPH) (EC 1.1.1.34). Genes: CNMCM5793_001966 (A0A8H6UBE3)
  (R)-mevalonate + 2 NADP(+) + CoA = (3S)-3-hydroxy-3-methylglutaryl-CoA + 2 NADPH + 2 H(+) [RHEA:15989]

Pathway: (R)-mevalonate biosynthesis (metabolic intermediate biosynthesis) in Aspergillus hiratsukae.
